Pathway: Pantothenate and CoA biosynthesis - Candidatus Methanoliparum sp. LAM-1
KEGG pathway melu00770
Organism: Candidatus Methanoliparum sp. LAM-1 (Prokaryotes > Archaea > Methanobacteriota > Methanoliparum)
The steps and any description are KEGG's general ones. This genome's genes are matched to them by orthology.
Class: Metabolism > Metabolism of cofactors and vitamins

[Coenzyme A biosynthesis, archaea, 2-oxoisovalerate => 4-phosphopantoate => CoA (module M00914, partly present)]
1. 3-Methyl-2-oxobutanoic acid => 2-Dehydropantoate. Reaction R01226. No gene is listed for this step.
2. 2-Dehydropantoate <=> (R)-Pantoate. (R)-Pantoate + NADP+ <=> 2-Dehydropantoate + NADPH + H+ (R02472, EC 1.1.1.169). Catalysed by 2-dehydropantoate 2-reductase: MTLP_06010.
3. (R)-Pantoate => (R)-4-Phosphopantoate. ATP + (R)-Pantoate <=> ADP + (R)-4-Phosphopantoate (R09378, EC 2.7.1.169). Catalysed by pantoate kinase: MTLP_03130.
4. (R)-4-Phosphopantoate => D-4'-Phosphopantothenate. ATP + (R)-4-Phosphopantoate + beta-Alanine <=> AMP + Diphosphate + D-4'-Phosphopantothenate (R09379, EC 6.3.2.36). Catalysed by 4-phosphopantoate---beta-alanine ligase: MTLP_00480, MTLP_03120.
5. D-4'-Phosphopantothenate => (R)-4'-Phosphopantothenoyl-L-cysteine. CTP + D-4'-Phosphopantothenate + L-Cysteine <=> CMP + Diphosphate + (R)-4'-Phosphopantothenoyl-L-cysteine (R04231, EC 6.3.2.5). Catalysed by phosphopantothenoylcysteine decarboxylase / phosphopantothenate---cysteine ligase: MTLP_03140.
6. (R)-4'-Phosphopantothenoyl-L-cysteine => Pantetheine 4'-phosphate. (R)-4'-Phosphopantothenoyl-L-cysteine <=> Pantetheine 4'-phosphate + CO2 (R03269, EC 4.1.1.36). Catalysed by phosphopantothenoylcysteine decarboxylase / phosphopantothenate---cysteine ligase: MTLP_03140.
7. Pantetheine 4'-phosphate <=> Dephospho-CoA. Reaction R03035. No gene is listed for this step.
8. Dephospho-CoA => CoA. GTP + Dephospho-CoA <=> GDP + CoA (R12608, EC 2.7.1.237). Catalysed by GTP-dependent dephospho-CoA kinase: MTLP_02990.

[Further reactions]
L-Valine <=> 3-Methyl-2-oxobutanoic acid. L-Valine + 2-Oxoglutarate <=> 3-Methyl-2-oxobutanoic acid + L-Glutamate (R01214, EC 2.6.1.42). Catalysed by branched-chain amino acid aminotransferase: MTLP_05190.
L-Aspartate => beta-Alanine. L-Aspartate <=> beta-Alanine + CO2 (R00489, EC 4.1.1.11). Catalysed by tyrosine decarboxylase / aspartate 1-decarboxylase: MTLP_10440.
Pyruvate => (S)-2-Acetolactate. (S)-2-Acetolactate + CO2 <=> 2 Pyruvate (R00226, EC 2.2.1.6). Catalysed by acetolactate synthase I/II/III large subunit: ilvB (MTLP_11500); acetolactate synthase I/III small subunit: MTLP_11510.
(S)-2-Acetolactate => (R)-2,3-Dihydroxy-3-methylbutanoate. (R)-2,3-Dihydroxy-3-methylbutanoate + NADP+ <=> (S)-2-Acetolactate + NADPH + H+ (R04439, EC 1.1.1.86). Catalysed by ketol-acid reductoisomerase: ilvC (MTLP_11520).
(R)-2,3-Dihydroxy-3-methylbutanoate => 3-Methyl-2-oxobutanoic acid. (R)-2,3-Dihydroxy-3-methylbutanoate <=> 3-Methyl-2-oxobutanoic acid + H2O (R04441, EC 4.2.1.9). Catalysed by dihydroxy-acid dehydratase: MTLP_12990.

[Modules complete in this genome]
Valine/isoleucine biosynthesis, pyruvate => valine / 2-oxobutanoate => isoleucine (M00019)
